AGORA2 Eggerthella lenta MR1n12: Cholesterol metabolism
Organism: Eggerthella lenta MR1n12
5 reactions and 6 genes.

reaction | equation | compartment | EC | gene rule | PMID
Dimethylallyltranstransferase | Dimethylallyl diphosphate + Isopentenyl diphosphate → Geranyl diphosphate + Diphosphate | cytosol | 2.5.1.1 | - | -
Geranyltranstransferase | Geranyl diphosphate + Isopentenyl diphosphate → Farnesyl diphosphate + Diphosphate | cytosol | 2.5.1.10 | - | -
farnesyl-diphosphate:farnesyl-diphosphate farnesyltransferase (4,4-diapophytoene forming) | 2 Farnesyl diphosphate → Dehydrosqualene + 2 Diphosphate | cytosol | - | Eggerthella_lenta_MR1n12.CDS.1086 or Eggerthella_lenta_MR1n12.CDS.1086_CDS | -
Farnesyltranstransferase | Farnesyl diphosphate + Isopentenyl diphosphate → 2-trans,6-trans,10-trans-geranylgeranyl diphosphate(3-) + Diphosphate | cytosol | 2.5.1.29 | Eggerthella_lenta_MR1n12.CDS.1504_CDS or Eggerthella_lenta_MR1n12.CDS.1504 | -
Farnesyltranstransferase (Trans, Trans, Cis-Geranylgeranyl Diphosphate-Generating) | Farnesyl diphosphate + Isopentenyl diphosphate → Diphosphate + trans,trans,cis-Geranylgeranyl diphosphate | cytosol | 2.5.1.- | Eggerthella_lenta_MR1n12.CDS.2288 or Eggerthella_lenta_MR1n12.CDS.2288_CDS | -